# Selenocompound metabolism - Candidatus Methylopumilus rimovensis
KEGG pathway mrk00450
Organism: Candidatus Methylopumilus rimovensis (Prokaryotes > Bacteria > Betaproteobacteria > Methylopumilus)
Derived from the reference map by orthology, which does not show that the pathway is active here.
Only part of this genome's gene assignments is listed here.
Class: Metabolism > Metabolism of other amino acids

[Reactions]
* Selenate => Adenylyl selenate. ATP + Selenate <=> Diphosphate + Adenylyl selenate (R04929, EC 2.7.7.4). Catalysed by sulfate adenylyltransferase subunit 1: FIT61_03620; sulfate adenylyltransferase subunit 2: cysD (FIT61_03615).
* Selenohomocysteine => L-Selenomethionine. Selenohomocysteine + 5-Methyltetrahydropteroyltri-L-glutamate <=> L-Selenomethionine + Tetrahydropteroyltri-L-glutamate (R09365, EC 2.1.1.13). Catalysed by 5-methyltetrahydrofolate--homocysteine methyltransferase: metH (FIT61_00570).
* L-Selenomethionine => Selenomethionyl-tRNA(Met). ATP + L-Selenomethionine + tRNA(Met) <=> AMP + Diphosphate + Selenomethionyl-tRNA(Met) (R04773, EC 6.1.1.10). Catalysed by methionyl-tRNA synthetase: metG (FIT61_03980).
* Selenite => Hydrogen selenide. Hydrogen selenide + 3 NADP+ + 3 H2O <=> Selenite + 3 NADPH + 5 H+ (R03596, EC 1.8.1.9). Catalysed by thioredoxin reductase (NADPH): trxB (FIT61_03880).
* Methylselenic acid => Methaneselenol. 2 NADPH + 2 H+ + Methylselenic acid <=> 2 NADP+ + 2 H2O + Methaneselenol (R09372, EC 1.8.1.9). Catalysed by thioredoxin reductase (NADPH): trxB.
